Nucleotide excision repair - Rhincodon typus (whale shark)
KEGG pathway rtp03420
Organism: Rhincodon typus (whale shark) (Eukaryotes > Animals > other Vertebrates > Cartilaginous fishes)
Derived from the reference map by orthology, which does not show that the pathway is active here.
Class: Genetic Information Processing > Replication and repair

## Genes
- cdk7 (109927171): cyclin-dependent kinase 7 isoform X1 [K02202; EC 2.7.11.22, 2.7.11.23]
- 109932784: DNA polymerase epsilon subunit 2 [K02325; EC 2.7.7.7]
- pole3 (109915148): DNA polymerase epsilon subunit 3 [K02326; EC 2.7.7.7]
- pold1 (109920299): DNA polymerase delta subunit 1 [K02327; EC 2.7.7.7]
- polr2a (109921440): DNA-directed RNA polymerase II subunit RPB1 [K03006; EC 2.7.7.6]
- polr2l (109934226): DNA-directed RNA polymerases I, II, and III subunit RPABC5 [K03007]
- polr2j (109922194): DNA-directed RNA polymerase II subunit RPB11-a [K03008]
- polr2k (109928920): DNA-directed RNA polymerases I, II, and III subunit RPABC4 [K03009]
- polr2b (109913092): DNA-directed RNA polymerase II subunit RPB2 isoform X1 [K03010; EC 2.7.7.6]
- polr2c (109913855): DNA-directed RNA polymerase II subunit RPB3 isoform X2 [K03011]
- polr2d (109911749): DNA-directed RNA polymerase II subunit RPB4 [K03012]
- 109931451: DNA-directed RNA polymerases I, II, and III subunit RPABC1 isoform X1 [K03013]
- polr2f (109926359): DNA-directed RNA polymerases I, II, and III subunit RPABC2 [K03014]
- polr2g (109925300): DNA-directed RNA polymerase II subunit RPB7 [K03015]
- polr2h (109936978): DNA-directed RNA polymerases I, II, and III subunit RPABC3 [K03016]
- 109922352: DNA-directed RNA polymerase II subunit RPB9 [K03017]
- gtf2h1 (109912262): general transcription factor IIH subunit 1 isoform X1 [K03141]
- gtf2h2 (109925322): general transcription factor IIH subunit 2 isoform X1 [K03142]
- gtf2h3 (109936922): general transcription factor IIH subunit 3 isoform X1 [K03143]
- pold3 (109932747): DNA polymerase delta subunit 3 isoform X1 [K03504]
- 109924554: DNA polymerase delta subunit 4 [K03505]
- 125488301: DNA polymerase delta subunit 4-like isoform X1 [K03505]
- rbx1 (109921792): E3 ubiquitin-protein ligase RBX1 [K03868; EC 2.3.2.32]
- pcna (109919937): proliferating cell nuclear antigen [K04802]
- ccnh (109912981): cyclin-H [K06634]
- rpa1 (109928753): replication protein A 70 kDa DNA-binding subunit [K07466]
- ercc8 (109911930): DNA excision repair protein ERCC-8 isoform X1 [K10570]
- cul4b (109919737): cullin-4B [K10609]
- 109931898: cullin-4A-like isoform X1 [K10609]
- ddb1 (109936417): DNA damage-binding protein 1 isoform X1 [K10610]
- rpa2 (109926749): replication protein A 32 kDa subunit [K10739]
- rpa3 (109916282): replication protein A 14 kDa subunit [K10740]
- rfc1 (109930648): replication factor C subunit 1 isoform X1 [K10754]
- rfc2 (109911328): replication factor C subunit 2 [K10755]
- rfc4 (109921607): replication factor C subunit 4 [K10755]
- rfc5 (109928766): replication factor C subunit 5 isoform X1 [K10756]
- rfc3 (109928781): replication factor C subunit 3 [K10756]
- 109913939: UV excision repair protein RAD23 homolog A isoform X2 [K10839]
- 109927430: UV excision repair protein RAD23 homolog B-like isoform X1 [K10839]
- cetn4 (109916888): caltractin [K10840]
- 109917661: caltractin isoform X1 [K10840]
- ercc6 (109930571): DNA excision repair protein ERCC-6 isoform X1 [K10841]
- mnat1 (109917531): CDK-activating kinase assembly factor MAT1 isoform X1 [K10842]
- ercc3 (109918457): general transcription and DNA repair factor IIH helicase subunit XPB isoform X1 [K10843; EC 5.6.2.4]
- ercc2 (109926203): general transcription and DNA repair factor IIH helicase subunit XPD [K10844; EC 5.6.2.3]
- gtf2h5 (109934881): general transcription factor IIH subunit 5 [K10845]
- ercc5 (109912804): LOW QUALITY PROTEIN: DNA excision repair protein ERCC-5 [K10846]
- 109928459: DNA repair protein complementing XP-A cells homolog [K10847]
- ercc4 (109919094): DNA repair endonuclease XPF isoform X1 [K10848; EC 3.1.-.-]
- uvssa (109928166): UV-stimulated scaffold protein A isoform X1 [K23720]
